Organism: Geosporobacter subterraneus DSM 17957. Proteins placed by automatic annotation (unreviewed entries).

Member: galactokinase (EC 2.7.1.6). Genes: galK (SAMN02745975_03269, A0A1M6NDY2)
  alpha-D-galactose + ATP = alpha-D-galactose 1-phosphate + ADP + H(+) [RHEA:13553]
Member: UDP-glucose--hexose-1-phosphate uridylyltransferase (EC 2.7.7.12). Genes: galT (SAMN02745975_03271, A0A1M6NEB6)
  alpha-D-galactose 1-phosphate + UDP-alpha-D-glucose = alpha-D-glucose 1-phosphate + UDP-alpha-D-galactose [RHEA:13989]
Member: UDP-glucose 4-epimerase (EC 5.1.3.2). Genes: SAMN02745975_03270 (A0A1M6NDW4)
  UDP-alpha-D-glucose = UDP-alpha-D-galactose [RHEA:22168]

Pathway: galactose metabolism (carbohydrate metabolism) in Geosporobacter subterraneus DSM 17957.
